Organism: Turnix velox. Proteins placed by automatic annotation (unreviewed entries).

Sub-pathway: protein N(6)-(lipoyl)lysine from lipoate
Step 2 of 2: lipoyl amidotransferase (EC 2.3.1.200). Genes: Lipt1 (TURVEL_R08984, A0A7L3LRT7)
  N(6)-[(R)-lipoyl]-L-lysyl-[glycine-cleavage complex H protein] + L-lysyl-[lipoyl-carrier protein] = L-lysyl-[glycine-cleavage complex H protein] + N(6)-[(R)-lipoyl]-L-lysyl-[lipoyl-carrier protein] [RHEA:16413]
  (R)-lipoyl-5'-AMP + L-lysyl-[lipoyl-carrier protein] = N(6)-[(R)-lipoyl]-L-lysyl-[lipoyl-carrier protein] + AMP + 2 H(+) [RHEA:20473]

Pathway: protein lipoylation via exogenous pathway (protein modification) in Turnix velox.
